Lipoprotein biosynthesis (diacylglyceryl transfer) in Bacteroides cellulosilyticus CL02T12C19

Class: Protein modification. Proteins placed by automatic annotation (unreviewed entries).

Member: phosphatidylglycerol--prolipoprotein diacylglyceryl transferase (EC 2.5.1.145). Genes: lgt (HMPREF1062_01857, I9QUD7)
  L-cysteinyl-[prolipoprotein] + a 1,2-diacyl-sn-glycero-3-phospho-(1'-sn-glycerol) = an S-1,2-diacyl-sn-glyceryl-L-cysteinyl-[prolipoprotein] + sn-glycerol 1-phosphate + H(+) [RHEA:56712]
